# Photosynthesis > photophosphorylation > photosystem II > photosynthetic acclimation > regulatory phosphorylation > protein kinase (STN7)

Organism: Capsicum annuum
Source: MapMan bin assignment (PLAZA 5.0)

Genes assigned to this bin (1):
- CAN.G430.6

Identifier: 1.1.1.5.1.1
Parent bin: Photosynthesis > photophosphorylation > photosystem II > photosynthetic acclimation > regulatory phosphorylation
